Valine, leucine and isoleucine degradation - Rubellicoccus peritrichatus
KEGG pathway puo00280
Organism: Rubellicoccus peritrichatus (Prokaryotes > Bacteria > Verrucomicrobiota > Rubellicoccus)
The steps and any description are KEGG's general ones. This genome's genes are matched to them by orthology.
Class: Metabolism > Amino acid metabolism

## Propanoyl-CoA metabolism, propanoyl-CoA => succinyl-CoA (module M00741, partly present)
1) Propanoyl-CoA => (S)-Methylmalonyl-CoA. Reaction R01859. No gene is listed for this step.
2) (S)-Methylmalonyl-CoA <=> (R)-Methylmalonyl-CoA. (R)-Methylmalonyl-CoA <=> (S)-Methylmalonyl-CoA (R02765, EC 5.1.99.1). Catalysed by methylmalonyl-CoA/ethylmalonyl-CoA epimerase: mce (RZN69_16420).
3) (R)-Methylmalonyl-CoA <=> Succinyl-CoA (R00833, EC 5.4.99.2). Catalysed by methylmalonyl-CoA mutase: RZN69_16425, scpA (RZN69_16430).

## Further reactions
* L-Leucine <=> 4-Methyl-2-oxopentanoate. L-Leucine + 2-Oxoglutarate <=> 4-Methyl-2-oxopentanoate + L-Glutamate (R01090, EC 2.6.1.42). Catalysed by branched-chain amino acid aminotransferase: ilvE (RZN69_04000).
* Enzyme N6-(dihydrolipoyl)lysine => Enzyme N6-(lipoyl)lysine. Enzyme N6-(dihydrolipoyl)lysine + NAD+ <=> Enzyme N6-(lipoyl)lysine + NADH + H+ (R07618, EC 1.8.1.4). Catalysed by dihydrolipoyl dehydrogenase: lpdA (RZN69_03910), lpdA (RZN69_07745).
* (S)-3-Hydroxyisobutyrate <=> (S)-Methylmalonate semialdehyde. (S)-3-Hydroxyisobutyrate + NAD+ <=> (S)-Methylmalonate semialdehyde + NADH + H+ (R05066, EC 1.1.1.31). Catalysed by 3-hydroxyisobutyrate dehydrogenase: RZN69_19190.
* L-Valine <=> 3-Methyl-2-oxobutanoic acid. L-Valine + 2-Oxoglutarate <=> 3-Methyl-2-oxobutanoic acid + L-Glutamate (R01214, EC 2.6.1.42). Catalysed by branched-chain amino acid aminotransferase: ilvE.
* L-Isoleucine <=> (S)-3-Methyl-2-oxopentanoic acid. L-Isoleucine + 2-Oxoglutarate <=> (S)-3-Methyl-2-oxopentanoic acid + L-Glutamate (R02199, EC 2.6.1.42). Catalysed by branched-chain amino acid aminotransferase: ilvE.
